Organism: Flavobacterium restrictum. Proteins placed by automatic annotation (unreviewed entries).

Member: apolipoprotein N-acyltransferase (EC 2.3.1.269). Genes: lnt (FNW21_02620, A0A553EAT7)
  N-terminal S-1,2-diacyl-sn-glyceryl-L-cysteinyl-[lipoprotein] + a glycerophospholipid = N-acyl-S-1,2-diacyl-sn-glyceryl-L-cysteinyl-[lipoprotein] + a 2-acyl-sn-glycero-3-phospholipid + H(+) [RHEA:48228]

Pathway: lipoprotein biosynthesis (N-acyl transfer) (protein modification) in Flavobacterium restrictum.
